Organism: Trifolium pratense
Source: RedcloverCyc enzyme list, placed on PMN pathways by enzyme name (computationally predicted pathway/genome database)

Steps:
1. a 5,10-methenyltetrahydrofolate + H2O <=> an N10-formyltetrahydrofolate + H+ (EC 3.5.4.9)
   enzyme: methenyltetrahydrofolate cyclohydrolase, encoded by TP57577_TGAC_V2_GENE40183, TP57577_TGAC_V2_GENE40184, TP57577_TGAC_V2_GENE25524, TP57577_TGAC_V2_GENE33554, TP57577_TGAC_V2_GENE9621, TP57577_TGAC_V2_GENE25819, TP57577_TGAC_V2_GENE36038
2. an N10-formyltetrahydrofolate + N1-(5-phospho-β-D-ribosyl)glycinamide => a tetrahydrofolate + N2-formyl-N1-(5-phospho-β-D-ribosyl)glycinamide + H+ (EC 2.1.2.2)
   enzyme: phosphoribosylglycinamide formyltransferase, encoded by TP57577_TGAC_V2_GENE24522, TP57577_TGAC_V2_GENE17170

Genes (9): TP57577_TGAC_V2_GENE40183, TP57577_TGAC_V2_GENE40184, TP57577_TGAC_V2_GENE25524, TP57577_TGAC_V2_GENE33554, TP57577_TGAC_V2_GENE9621, TP57577_TGAC_V2_GENE25819, TP57577_TGAC_V2_GENE36038, TP57577_TGAC_V2_GENE24522, TP57577_TGAC_V2_GENE17170

Pathway name: tetrahydrofolate salvage from 5,10-methenyltetrahydrofolate

Identifier: PWY-6613
Synonyms: folic acid salvage; folate salvage; THF salvage
Pathway class: Folate Biosynthesis
Linked pathways: 5,6,7,8-tetrahydrofolate -> folate polyglutamylation
Evidence in the reference record: experimental

Summary (from the reference record of this pathway):
General Background

Tetrahydrofolate (vitamin B9) and its derivatives, commonly termed folates, are essential cofactors that facilitate the transfer of one-carbon units from donor molecules into important biosynthetic pathways leading to methionine, purine, and pyrimidine biosynthesis. Folates also mediate the interconversion of serine and glycine, play a role in histidine catabolism [PMID 11001804], and in plants are also involved in photorespiration, amino acid metabolism and chloroplastic protein biosynthesis [PMID 11960743] [PMID 12644692].

Folates are abundant in green leaves, and folic acid was initially isolated from a large amount (four tons) of spinach leaves. The name folate is derived from the Latin folium (leaf) [PMID 3067148].

Folates are modified by the addition of glutamate moieties conjugated one to another via a series of γ-glutamyl links to form an oligo-γ-glutamyl tail. The polyglutamylated forms are usually preferred by the enzymes that use folates since the turnover rate of those compounds is markedly increased [PMID 9190084]. In addition, in eukaryotic cells the glutamylated forms of folate facilitate the retention of the vitamin within the cell and its subcellular compartments [PMID 1916088].

tetrahydropteroyl mono-L-glutamate (H4PteGlu1) is merely the parent structure of this large family of coenzymes. Members of the family differ in the oxidation state of the pteridine ring, the character of the one-carbon substituent at the N5 and N10 positions (see folate transformations I), and the number of conjugated glutamate residues (see folate polyglutamylation).

About This Pathway

While plants and many microorganisms can synthesize folate coenzymes by the de novo synthesis pathway (see superpathway of tetrahydrofolate biosynthesis), many of them are also capable of salvaging folate from different varieties, such as the 5,10-methenyl form, or the 5- or 10-formyl forms. This pathway describes the conversion of pre-existing 5,10-methylene-tetrahydrofolate and N10-formyl-tetrahydrofolate to tetrahydrofolate.

As vertebrates are not able to synthesize folate in vivo, they are absolutely dependent on nutritional sources, making folate a vitamin. Food folates exist mainly as the polyglutamylated forms N5-methyl-tetrahydrofolate and N10-formyl-tetrahydrofolate (formyl-H4PteGlun) [PMID 405403]. The polyglutamyl folates are first hydrolyzed to monoglutamate forms by γ-glutamyl hydrolase, and subsequently metabolized into N5-methyl-tetrahydropteroyl mono-L-glutamate. More about that process is found at the pathway glutamate removal from folates.

Insufficient supply of the vitamin in vertebrates leads to anemia in adults, and has been shown to cause neural tube malformation in human embryos [PMID 11744531]. In addition, folate defficiency has been linked to a number of other birth defects, several types of cancer, dementia, affective disorders, Down's syndrom, and serious conditions affecting pregnancy outcome (for a review, see [PMID 11001804]).
